L-histidine degradation into L-glutamate in Chelatococcus caeni

Class: Amino-acid degradation. Proteins placed by automatic annotation (unreviewed entries).

Sub-pathway: N-formimidoyl-L-glutamate from L-histidine
Step 1 of 3: histidine ammonia-lyase (EC 4.3.1.3). Genes: hutH (GGR16_001622, A0A840C0V9)
  L-histidine = trans-urocanate + NH4(+) [RHEA:21232]
Step 2 of 3: urocanate hydratase (EC 4.2.1.49). Genes: hutU (GGR16_001624, A0A840BYW0)
  4-imidazolone-5-propanoate = trans-urocanate + H2O [RHEA:13101]
Step 3 of 3: imidazolonepropionase (EC 3.5.2.7). Genes: hutI (GGR16_001621, A0A840BT94)
  4-imidazolone-5-propanoate + H2O = N-formimidoyl-L-glutamate [RHEA:23660]
